N(7)-methylguanine-tRNA biosynthesis in Frankliniella occidentalis

Class: tRNA modification. Proteins placed by automatic annotation (unreviewed entries).

Member: tRNA (guanine(46)-N(7))-methyltransferase (EC 2.1.1.33). Genes: LOC113204106 (A0A6J1S2S2)
  guanosine(46) in tRNA + S-adenosyl-L-methionine = N(7)-methylguanosine(46) in tRNA + S-adenosyl-L-homocysteine [RHEA:42708]
Other members. Genes: LOC113209480 (A0A6J1SWH5)
